Organism: Chitinophaga skermanii. Proteins placed by automatic annotation (unreviewed entries).

Sub-pathway: FAD from FMN
Step 1 of 1: FAD synthase (EC 2.7.7.2); riboflavin kinase (EC 2.7.1.26). Genes: LX64_03552 (A0A327QFX5)
  FMN + ATP + H(+) = FAD + diphosphate [RHEA:17237]
  riboflavin + ATP = FMN + ADP + H(+) [RHEA:14357]

Pathway: FAD biosynthesis (cofactor biosynthesis) in Chitinophaga skermanii.
